AGORA2 Bifidobacterium thermacidophilum subsp thermacidophilum DSM 15837: Reactions with no subsystem
Organism: Bifidobacterium thermacidophilum subsp thermacidophilum DSM 15837
5 reactions and 8 genes.

1. ATP synthase (four protons for one ATP), EC 3.6.3.14
   ADP [cytosol] + 4 H+ [extracellular space] + phosphate [cytosol] -> ATP [cytosol] + H2O [cytosol] + 3 H+ [cytosol]
   Genes: unknown gene and g.239981.CDS.720 and unknown gene and g.239981.CDS.159 and g.239981.CDS.362 and unknown genes and g.239981.CDS.963 and g.239981.CDS.656
   MetaNetX MNXR81785

2. Fe2 NAD oxidoreductase
   2 Fe2+ + H+ + NAD+ <-> 2 Fe3+ + NADH  (cytosol)
   Genes: g.239981.CDS.1207
   MetaNetX MNXR7459

3. biomass434
   0.0030965 10-Formyltetrahydrofolate + 0.0030965 2-Demethylmenaquinone 8 + 0.0030965 5-Methyltetrahydrofolate + 0.0030965 acyl carrier protein + 0.025011 Peptidoglycan polymer (n subunits) + 0.0030965 Adenosylcobalamin + 0.42793 L-alanine + 0.0030965 S-Adenosyl-L-methionine + 0.2467 L-arginine + 0.20083 L-asparagine + 0.20083 L-aspartate + 40.1102 ATP + 0.0030965 calcium(2+) + 0.0030965 Chloride + 0.010648 cardiolipin (tetraoctadecanoyl, n-C18:0) + 0.010648 cardiolipin (14-methyl-hexadecanoyl, anteiso-C17) + 0.010648 cardiolipin (15-methyl-hexadecanoyl, iso-C17) + 0.0030965 CoA + 0.0030965 Co2+ + 0.084104 CTP + 0.0030965 Cu2+ + 0.076146 L-cysteine + 0.012693 dATP + 0.019345 dCTP + 0.019345 dGTP + DNA replication + 0.012693 dTTP + 0.0030965 FAD + 0.0030965 Fe2+ + 0.0030965 Fe3+ + 0.21909 L-glutamine + 0.21909 L-glutamate + 0.50987 Glycine + 0.001806 glycerol teichoic acid (n=45), linked, unsubstituted + 0.001806 glycerol teichoic acid (n=45), linked, D-ala substituted + 0.001806 glycerol teichoic acid (n=45), linked, glucose substituted + 0.0030965 Reduced glutathione + 0.13541 GTP + 35.5403 H2O + 0.079264 L-histidine + 0.2418 L-isoleucine + 0.0030965 potassium + 0.37539 L-leucine + 0.28544 L-lysine + 0.1278 L-methionine + 0.0030965 magnesium + 0.0030965 Mn2+ + 0.0030965 Menaquinone 8 + 0.0030965 NAD+ + 0.0030965 NADP+ + 0.010648 phosphatidylethanolamine (dioctadecanoyl, n-C18:0) + 0.010648 Phosphatidylethanolamine (14-methyl-hexadecanoyl, anteiso-C17) + 0.010648 Phosphatidylethanolamine (15-methyl-hexadecanoyl, iso-C17) + 0.010648 Phosphatidylglycerol (dioctadecanoyl, n-C18:0) + 0.010648 Phosphatidylglycerol (14-methyl-hexadecanoyl, anteiso-C17) + 0.010648 Phosphatidylglycerol (15-methyl-hexadecanoyl, iso-C17) + 0.15452 L-phenylalanine + 0.0030965 Protoheme + 0.18435 L-proline + Protein biosynthesis + 0.0030965 Putrescine + 0.0030965 Pyridoxal 5-phosphate + 0.0030965 Ubiquinone-8 + 0.0030965 Riboflavin + RNA transcription + 0.17946 L-serine + 0.0030965 Siroheme + 0.0030965 sulfate + 0.0030965 Spermidine + 0.001885 minor teichoic acid (acetylgalactosamine glucose phosphate, n=30) + 0.0030965 5,6,7,8-Tetrahydrofolate + 0.0030965 Thiamine diphosphate + 0.21107 L-threonine + 0.047202 L-tryptophan + 0.12068 L-tyrosine + 0.025011 Undecaprenyl diphosphate + 0.090832 UTP + 0.35223 L-valine + 0.0030965 Zinc -> 0.025011 Peptidoglycan polymer (n-1 subunits) + 40 ADP + 0.0030965 apoprotein + Produced biomass + 0.0030965 Cobinamide + 0.0030965 5,6-Dimethylbenzimidazole + 40 H+ + 39.9969 phosphate + 0.48459 Diphosphate  (cytosol)

4. flavin reductase (NAD), EC 1.5.1.36, 1.5.1.41
   H+ + NADH + Riboflavin -> NAD+ + Reduced riboflavin  (cytosol)
   Genes: g.239981.CDS.155
   MetaNetX MNXR82867

5. ferredoxin oxidoreductase, EC 1.18.1.2
   Reduced ferredoxin + NADP+ <-> Oxidized ferredoxin + H+ + NADPH  (cytosol)
   Genes: g.239981.CDS.1663
   MetaNetX MNXR2293

Genes: g.239981.CDS.720, g.239981.CDS.159, g.239981.CDS.362, g.239981.CDS.963, g.239981.CDS.656, g.239981.CDS.1207, g.239981.CDS.155, g.239981.CDS.1663